RNA processing > pre-mRNA splicing > U2-type-intron-specific major spliceosome > U4/U6 U5 small nuclear ribonucleoprotein particle (snRNP) > protein factor (snRNP27)
Allium sativum, MapMan bin assignment (PLAZA 5.0)

Identifier: 16.2.1.5.1
Parent bin: RNA processing > pre-mRNA splicing > U2-type-intron-specific major spliceosome > U4/U6 U5 small nuclear ribonucleoprotein particle (snRNP)

Genes assigned to this bin (1):
- Asa2G06225
